very long chain fatty acid biosynthesis I

Organism: Sphagnum fallax
Source: SfallaxCyc enzyme list, placed on PMN pathways by enzyme name (computationally predicted pathway/genome database)

Identifier: PWY-5080
Synonyms: VLCFAs biosynthesis I; VLCFAs biosynthesis
Pathway class: Fatty Acid Biosynthesis
Evidence in the reference record: computational

Summary (from the reference record of this pathway):
A significant amount of the fatty acids synthesized in animals by the cytosolic enzyme complex fatty acid synthase (FAS) or taken up by the diet are further elongated into very long chain fatty acids (VLCFAs), which are at least 22 carbons in length. VLCFAs are also important in plants, where they are the main constituents of hydrophobic polymers (such as cuticular waxes, seed oils and membrane sphigolipids) that prevent dessication at the leaf surface and provide stability to pollen grains [PMID 15277688]. VLCFAs are synthesized in the endoplasmic reticulum by sequential addition of C2 moieties from malonyl-CoA to preformed C18 acyl groups derived from the de novo fatty acid biosynthesis pathway. Each elongation cycle is composed of 4 reactions, similar to that of de novo fatty acid biosynthesis, condensation of a long-chain acyl-CoA and malonyl-CoA to form a 3-oxoacyl-CoA, reduction to a 3-hydroxyacyl-CoA, dehydration to a trans-2,3-dehydroacyl-CoA, and a final reduction to yield a chain-elongated fatty acyl-CoA [PMID 16564093]. Unlike in de novo fatty acid biosynthesis, malonyl-CoA rather than a malonyl-[acp] is used in the condensing reaction. The elongation cycle is catalyzed by a membrane-bound enzyme complex, the elongase [PMID 10907783], which is composed of four enzymes, 3-ketoacyl-CoA synthase or condensing enzyme [PMID 11341960], 3-ketoacyl-CoA reductase, 3-hydroxyacyl-CoA dehydratase and enoyl-CoA reductase [PMID 15829606]. Substrate and tissue specificity of VLCFAs elongation is determined by the condensing enzyme, which catalyzes the rate-limiting reaction. Both saturated and unsaturated fatty acids are elongated via this pathway. Both NADPH and NADH were shown used as the effective reducing power in the two reduction steps, however in many reported cases NADPH is the 'preferred' reductant (reviewed in [PMID 8190743] and [PMID 16564093]).

Steps:
1. a very-long-chain 2,3,4-saturated fatty acyl CoA + malonyl-CoA => a very-long-chain 3-oxoacyl-CoA + CO2 + coenzyme A (EC 2.3.1.199; RXN-7697)
   enzyme: very-long-chain 3-ketoacyl-CoA synthase, encoded by Sphfalx13G030100, Sphfalx01G098700, Sphfalx07G018400, Sphfalx16G004300, Sphfalx16G065300, Sphfalx17G000900, Sphfalx17G001100, Sphfalx08G103000, Sphfalx08G109800, Sphfalx02G177400, Sphfalx17G011500, Sphfalx03G097700, Sphfalx19G015000, Sphfalx19G049400, Sphfalx05G057300
2. a very-long-chain 3-oxoacyl-CoA + NADPH + H+ => a very-long-chain (3R)-3-hydroxyacyl-CoA + NADP+ (EC 1.1.1.330; RXN-7698)
   enzyme: very-long-chain 3-oxoacyl-CoA reductase, encoded by Sphfalx05G124700, Sphfalx07G031800, Sphfalx14G079100, Sphfalx09G009900, Sphfalx09G079700, Sphfalx04G100000, Sphfalx06G008900, Sphfalx12G078100
3. a very-long-chain (3R)-3-hydroxyacyl-CoA => a very-long-chain (2E)-2-enoyl-CoA + H2O (EC 4.2.1.134; RXN-11750)
   enzyme: very-long-chain 3-hydroxyacyl-CoA dehydratase, encoded by Sphfalx01G094300, Sphfalx09G018800, Sphfalx12G042100
4. a very-long-chain (2E)-2-enoyl-CoA + NADPH + H+ => a very-long-chain 2,3,4-saturated fatty acyl CoA + NADP+ (EC 1.3.1.93; RXN-7711)
   enzyme: very-long-chain enoyl-CoA reductase, encoded by Sphfalx05G003600

Genes (27): Sphfalx13G030100, Sphfalx01G098700, Sphfalx07G018400, Sphfalx16G004300, Sphfalx16G065300, Sphfalx17G000900, Sphfalx17G001100, Sphfalx08G103000, Sphfalx08G109800, Sphfalx02G177400, Sphfalx17G011500, Sphfalx03G097700, Sphfalx19G015000, Sphfalx19G049400, Sphfalx05G057300, Sphfalx05G124700, Sphfalx07G031800, Sphfalx14G079100, Sphfalx09G009900, Sphfalx09G079700, Sphfalx04G100000, Sphfalx06G008900, Sphfalx12G078100, Sphfalx01G094300, Sphfalx09G018800, Sphfalx12G042100, Sphfalx05G003600
